Solute transport > carrier-mediated transport > CDF superfamily > CDF family > manganese cation transporter (Mn-CDF)
Punica granatum, MapMan bin assignment (PLAZA 5.0)

Identifier: 24.2.9.2.2
Parent bin: Solute transport > carrier-mediated transport > CDF superfamily > CDF family

Genes assigned to this bin (6):
- PGR142G3727
- PGR031G2761
- PGR142G2041
- PGR102G1385
- PGR031G3961
- PGR142G0289
